Thiamine biosynthesis

Organism: Hordeum vulgare
Source: Plant Reactome R-HVU-1119629; GO: thiamine biosynthetic process (GO:0009228)

Inferred computationally, by protein orthology, from the curated rice pathway; names of forms and residue numbers follow that pathway's proteins.

Part of: Cofactor biosyntheses

Steps, following the curated links (steps without a link are placed after those that make their inputs):

Step 1. phosphomethylpyrimidine kinase
Equation: hydroxymethylpyrimidine phosphate + ATP → 4-amino-5-hydroxymethyl-2-methylpyrimidine-pyrophosphate + ADP
Takes place in: cytosol
Catalyst: LOC123403434, phosphomethylpyrimidine kinase activity (EC 2.7.4.7)
Where:
  hydroxymethylpyrimidine phosphate = 4-amino-2-methyl-5-phosphooxymethylpyrimidine
  4-amino-5-hydroxymethyl-2-methylpyrimidine-pyrophosphate = 4-amino-2-methyl-5-diphosphooxymethylpyrimidine
Leads to: step 2

Step 2. thiamine-phosphate diphosphorylase
Equation: 4-methyl-5-(beta-hydroxyethyl)thiazole phosphate + 4-amino-5-hydroxymethyl-2-methylpyrimidine-pyrophosphate → TMP + PPi
Takes place in: cytosol
Catalyst: LOC123403434, thiamine-phosphate diphosphorylase activity (EC 2.5.1.3)
Where:
  4-methyl-5-(beta-hydroxyethyl)thiazole phosphate = 4-methyl-5-(2-phosphonooxyethyl)thiazole
  TMP = thiamine(1+) monophosphate

Step 3. 1-deoxy-D-xylulose-5-phosphate synthase
Equation: D-glyceraldehyde-3-phosphate + PYR → 1-deoxy-D-xylulose 5-phosphate + CO2
Takes place in: cytosol
Catalyst: 1-deoxy-D-xylulose-5-phosphate synthase, 1-deoxy-D-xylulose-5-phosphate synthase activity (EC 2.2.1.7)
Where:
  D-glyceraldehyde-3-phosphate = glyceraldehyde 3-phosphate
  PYR = pyruvate
  1-deoxy-D-xylulose-5-phosphate synthase = any of LOC123441346, Homologues of transketolase (LOC_OS07G09190.1)
  Homologues of transketolase (LOC_OS07G09190.1) = any of LOC123431353, LOC123418768
Leads on, in another pathway, to: 2-C-methyl-D-erythritol-4-phosphate+NADP+->1-deoxy-D-xylulose 5-phosphate+NADPH (in Methylerythritol phosphate pathway)

Members (4): LOC123403434, LOC123418768, LOC123431353, LOC123441346